Carbohydrate metabolism > nucleotide sugar biosynthesis > UDP-D-glucuronic acid biosynthesis > UDP-D-glucose 6-dehydrogenase
Physcomitrium patens, MapMan bin assignment (PLAZA 5.0)

Identifier: 3.13.3.1
Parent bin: Carbohydrate metabolism > nucleotide sugar biosynthesis > UDP-D-glucuronic acid biosynthesis

Genes assigned to this bin (4):
LOC112273324 LOC112285842 LOC112275958 LOC112276866
